Pathway: Glyoxylate and dicarboxylate metabolism - Malassezia sympodialis
KEGG pathway msym00630
Organism: Malassezia sympodialis (Eukaryotes > Fungi > Basidiomycetes > Malasseziomycetes)
The steps and any description are KEGG's general ones. This genome's genes are matched to them by orthology.
Class: Metabolism > Carbohydrate metabolism

## Photorespiration (module M00532, partly present)
(1) D-Ribulose 1,5-bisphosphate => 2-Phosphoglycolate + 3-Phospho-D-glycerate. Reaction R03140. No gene is listed for this step.
(2) 2-Phosphoglycolate => Glycolate. Reaction R01334. No gene is listed for this step.
(3) Glycolate + Oxygen <=> Glyoxylate + Hydrogen peroxide. Reaction R00475. No gene is listed for this step.
(4) Hydrogen peroxide => Oxygen. 2 Hydrogen peroxide <=> Oxygen + 2 H2O (R00009, EC 1.11.1.6). Catalysed by catalase: MSY001_1516, MSY001_2906.
(5) From the product of step 3: Glyoxylate + L-Glutamate => 2-Oxoglutarate + Glycine. Glycine + 2-Oxoglutarate <=> Glyoxylate + L-Glutamate (R00372, EC 2.6.1.44). Catalysed by alanine-glyoxylate transaminase / serine-glyoxylate transaminase / serine-pyruvate transaminase: MSY001_0858.
* Alternative to step 5: Glyoxylate => Glycine. L-Alanine + Glyoxylate <=> Pyruvate + Glycine (R00369, EC 2.6.1.44). Catalysed by alanine-glyoxylate transaminase / serine-glyoxylate transaminase / serine-pyruvate transaminase: MSY001_0858.
(6) Glycine => L-Serine. 5,10-Methylenetetrahydrofolate + Glycine + H2O <=> Tetrahydrofolate + L-Serine (R00945, EC 2.1.2.1). Catalysed by glycine hydroxymethyltransferase: MSY001_2961.
(7) L-Serine + Glyoxylate <=> Hydroxypyruvate + Glycine (R00588, EC 2.6.1.45). Catalysed by alanine-glyoxylate transaminase / serine-glyoxylate transaminase / serine-pyruvate transaminase: MSY001_0858.
(8) Hydroxypyruvate => D-Glycerate. D-Glycerate + NAD+ <=> Hydroxypyruvate + NADH + H+ (R01388, EC 1.1.1.26, 1.1.1.81). Catalysed by glyoxylate reductase: MSY001_1180; glyoxylate/hydroxypyruvate reductase: MSY001_2958. Alternatively: D-Glycerate + NADP+ <=> Hydroxypyruvate + NADPH + H+ (R01392, EC 1.1.1.79, 1.1.1.81). Catalysed by glyoxylate/hydroxypyruvate reductase: MSY001_2958.
(9) D-Glycerate => 3-Phospho-D-glycerate. ATP + D-Glycerate <=> ADP + 3-Phospho-D-glycerate (R01514, EC 2.7.1.31). Catalysed by D-glycerate 3-kinase: MSY001_0910.
(10) From the product of step 7: Glycine => Ammonia. Glycine + Tetrahydrofolate + NAD+ <=> 5,10-Methylenetetrahydrofolate + Ammonia + CO2 + NADH + H+ (R01221, EC 1.4.1.27). Catalysed by glycine cleavage system P protein (glycine dehydrogenase): MSY001_0617; dihydrolipoyl dehydrogenase: MSY001_2646; glycine cleavage system T protein (aminomethyltransferase): MSY001_1329; glycine cleavage system H protein: MSY001_3382.

## Glyoxylate cycle (module M00012, partly present)
(1) Acetyl-CoA + Oxaloacetate <=> Citrate. Citrate + CoA <=> Acetyl-CoA + H2O + Oxaloacetate (R00351, EC 2.3.3.5). Catalysed by 2-methylcitrate synthase: MSY001_2704.
(2) Citrate <=> cis-Aconitate. Citrate <=> cis-Aconitate + H2O (R01325, EC 4.2.1.3). Catalysed by aconitate hydratase: MSY001_2170.
(3) cis-Aconitate <=> Isocitrate. Isocitrate <=> cis-Aconitate + H2O (R01900, EC 4.2.1.3). Catalysed by aconitate hydratase: MSY001_2170.
(4) Isocitrate => Glyoxylate. Isocitrate <=> Succinate + Glyoxylate (R00479, EC 4.1.3.1). Catalysed by isocitrate/methylisocitrate lyase: MSY001_1621, MSY001_1673.
(5) Acetyl-CoA + Glyoxylate <=> (S)-Malate. (S)-Malate + CoA <=> Acetyl-CoA + H2O + Glyoxylate (R00472, EC 2.3.3.9). Catalysed by malate synthase: MSY001_0305.
(6) (S)-Malate <=> Oxaloacetate. (S)-Malate + NAD+ <=> Oxaloacetate + NADH + H+ (R00342, EC 1.1.1.37). Catalysed by malate dehydrogenase: Mala_s_4 (MSY001_0149), MSY001_1828.

## Further reactions
* Acetyl-CoA => Acetoacetyl-CoA. 2 Acetyl-CoA <=> CoA + Acetoacetyl-CoA (R00238, EC 2.3.1.9). Catalysed by acetyl-CoA C-acetyltransferase: MSY001_3446.
* Formate <=> CO2. Formate + NAD+ <=> H+ + CO2 + NADH (R00519, EC 1.17.1.9). Catalysed by formate dehydrogenase: MSY001_1411.
* Oxalate => Oxalyl-CoA. ATP + Oxalate + CoA <=> AMP + Diphosphate + Oxalyl-CoA (R01558, EC 6.2.1.8). Catalysed by oxalate---CoA ligase: MSY001_0875.
* Glycolate <=> Glyoxylate. Glycolate + NADP+ <=> Glyoxylate + NADPH + H+ (R00465, EC 1.1.1.79). Catalysed by glyoxylate/hydroxypyruvate reductase: MSY001_2958.
* Glycolate <=> Glyoxylate. Glycolate + NAD+ <=> Glyoxylate + NADH + H+ (R00717, EC 1.1.1.26). Catalysed by glyoxylate reductase: MSY001_1180.
* L-Glutamate => L-Glutamine. ATP + L-Glutamate + Ammonia <=> ADP + Orthophosphate + L-Glutamine (R00253, EC 6.3.1.2). Catalysed by glutamine synthetase: MSY001_1423.
* Acetate => Acetyl-CoA. ATP + Acetate + CoA <=> AMP + Diphosphate + Acetyl-CoA (R00235, EC 6.2.1.1). Catalysed by acetyl-CoA synthetase: MSY001_3423.

## Modules complete in this genome
* Glycine cleavage system (M00621)
